One subsystem of Gut microbiome atlas model msp_0682, a genome-scale metabolic model of uncultured Clostridiales bacterium RUG798 (metagenomic species pangenome msp_0682): 11 reactions.
The model file names no subsystems; reactions are grouped by the subsystem or pathway that their identifiers have in BiGG, VMH, KEGG or MetaCyc, so a group may be only a fragment of its pathway.

- CoA + Acetoacetyl-CoA => 2 Acetyl-CoA in the cytosol. Acetyl-CoA:acetyl-CoA C-acetyltransferase (EC 2.3.1.16, 2.3.1.9), no gene assigned.
- FADH2 + (2E)-Hexadecenoyl-CoA => FAD + Palmitoyl-CoA in the cytosol. Palmitoyl-CoA:oxygen 2-oxidoreductase (EC 1.3.3.6, 1.3.99.3, 1.3.99.13, 1.3.99.-), no gene assigned.
- (S)-3-Hydroxybutyryl-CoA <=> H2O + Crotonyl-CoA in the cytosol. (S)-3-Hydroxybutanoyl-CoA hydro-lyase (EC 4.2.1.17), no gene assigned.
- Crotonyl-CoA + FADH2 => FAD + Butyryl-CoA in the cytosol. Butanoyl-CoA:oxygen 2-oxidoreductase (EC 1.3.3.6, 1.3.99.2, 1.3.99.3, 1.3.99.-), no gene assigned.
- FADH2 + (2E)-Octenoyl-CoA => FAD + Octanoyl-CoA in the cytosol. Octanoyl-CoA:oxygen 2-oxidoreductase (EC 1.3.3.6, 1.3.99.3, 1.3.99.13, 1.3.99.-), no gene assigned.
- FADH2 + (2E)-Dodecenoyl-CoA => FAD + Lauroyl-CoA in the cytosol. Lauroyl-CoA:(acceptor) 2,3-oxidoreductase (EC 1.3.3.6, 1.3.99.3, 1.3.99.13, 1.3.99.-), no gene assigned.
- FADH2 + (2E)-Tetradecenoyl-CoA => FAD + Myristoyl-CoA in the cytosol. Tetradecanoyl-CoA:(acceptor) 2,3-oxidoreductase (EC 1.3.3.6, 1.3.99.3, 1.3.99.13, 1.3.99.-), no gene assigned.
- FADH2 + (2E)-Hexenoyl-CoA => FAD + Hexanoyl-CoA in the cytosol. Hexanoyl-CoA:(acceptor) 2,3-oxidoreductase (EC 1.3.3.6, 1.3.99.2, 1.3.99.3, 1.3.99.13, 1.3.99.-), no gene assigned.
- FADH2 + (2E)-Decenoyl-CoA => FAD + Decanoyl-CoA in the cytosol. Decanoyl-CoA:(acceptor) 2,3-oxidoreductase (EC 1.3.3.6, 1.3.99.3, 1.3.99.13, 1.3.99.-), no gene assigned.
- NADH + H+ + RCHO => NAD + 1-Alcohol in the cytosol. primary_alcohol:NAD+ oxidoreductase (EC 1.1.1.1, 1.1.1.71), no gene assigned.
- NAD + Reduced rubredoxin <=> NADH + H+ + Oxidized rubredoxin in the cytosol. Rubredoxin:NAD+ oxidoreductase (EC 1.18.1.1, 1.18.1.4), no gene assigned.

Subsystem: Fatty Acid Degradation